A KEGG organism pathway
Organism: Streptomyces ferrugineus (Prokaryotes > Bacteria > Actinomycetota > Streptomyces)
Genes are placed on KEGG's reference pathway by orthology. The organism may not use every step.
Only part of this genome's gene assignments is listed here.

[Reactions]
  Anthranilate => Anthraniloyl-CoA. ATP + Anthranilate + CoA <=> AMP + Diphosphate + Anthraniloyl-CoA (R00982, EC 6.2.1.32). Catalysed by 2-aminobenzoate-CoA ligase: IM697_33320.
  Anthraniloyl-CoA => 2-Amino-5-oxocyclohex-1-enecarbonyl-CoA. Anthraniloyl-CoA + Oxygen + 2 NADH + 2 H+ <=> 2-Amino-5-oxocyclohex-1-enecarbonyl-CoA + H2O + 2 NAD+ (R03998, EC 1.14.13.40). Catalysed by anthraniloyl-CoA monooxygenase: IM697_33340.
  Anthraniloyl-CoA => 2-Amino-5-oxocyclohex-1-enecarbonyl-CoA. Anthraniloyl-CoA + Oxygen + 2 NADPH + 2 H+ <=> 2-Amino-5-oxocyclohex-1-enecarbonyl-CoA + H2O + 2 NADP+ (R03999, EC 1.14.13.40). Catalysed by anthraniloyl-CoA monooxygenase: IM697_33340.
  Benzoyl phosphate => Benzoate. Benzoyl phosphate + H2O <=> Benzoate + Orthophosphate (R01421, EC 3.6.1.7). Catalysed by acylphosphatase: IM697_35270.
  4-Hydroxybenzaldehyde => 4-Hydroxybenzoate. 4-Hydroxybenzaldehyde + NAD+ + H2O <=> 4-Hydroxybenzoate + NADH + H+ (R01293, EC 1.2.1.28). Catalysed by benzaldehyde dehydrogenase (NAD): IM697_19860, IM697_29015.
  Parathion => Paraoxon. Parathion + [Reduced NADPH---hemoprotein reductase] + Oxygen <=> Paraoxon + [Oxidized NADPH---hemoprotein reductase] + Sulfur + H2O (R05259, EC 1.14.14.1). Catalysed by cytochrome P450 / NADPH-cytochrome P450 reductase: IM697_19985, IM697_43900.
  Links Ferulate and Feruloyl-CoA. Ferulate + CoA + ATP <=> Feruloyl-CoA + Products of ATP breakdown (R05744, EC 6.2.1.34). Catalysed by trans-feruloyl-CoA synthase: menE (IM697_29250).
  Benzaldehyde => Benzoate. Benzaldehyde + NAD+ + H2O <=> Benzoate + NADH + H+ (R01419, EC 1.2.1.28). Catalysed by benzaldehyde dehydrogenase (NAD): IM697_19860, IM697_29015.
  Phenol => 4-Hydroxybenzoate. 4-Hydroxybenzoate <=> Phenol + CO2 (R01238, EC 4.1.1.61). Catalysed by flavin prenyltransferase: IM697_41425.
  Crotonoyl-CoA => (S)-3-Hydroxybutanoyl-CoA. (S)-3-Hydroxybutanoyl-CoA <=> Crotonoyl-CoA + H2O (R03026, EC 4.2.1.17). Catalysed by enoyl-CoA hydratase: IM697_36005.
  Benzamide => Benzoate. Benzamide + H2O <=> Benzoate + Ammonia (R05590, EC 3.5.1.4). Catalysed by amidase: IM697_17150, IM697_19450, IM697_27270, IM697_30470.

Name of this pathway: Aminobenzoate degradation - Streptomyces ferrugineus
KEGG pathway sfeu00627
Class: Metabolism > Xenobiotics biodegradation and metabolism
